L-threonine biosynthesis in Methylobacterium mesophilicum SR1.6/6

Class: Amino-acid biosynthesis. Proteins placed by automatic annotation (unreviewed entries).

Sub-pathway: L-threonine from L-aspartate
Step 1 of 5: aspartate kinase (EC 2.7.2.4). Genes: MMSR116_07260 (A0A6B9FLC3)
  L-aspartate + ATP = 4-phospho-L-aspartate + ADP [RHEA:23776]
Step 2 of 5: aspartate-semialdehyde dehydrogenase (EC 1.2.1.11). Genes: asd (MMSR116_07330, A0A6B9FID3)
  L-aspartate 4-semialdehyde + phosphate + NADP(+) = 4-phospho-L-aspartate + NADPH + H(+) [RHEA:24284]
Step 4 of 5: homoserine kinase (EC 2.7.1.39). Genes: thrB (MMSR116_05530, A0A6B9FEA9)
  L-homoserine + ATP = O-phospho-L-homoserine + ADP + H(+) [RHEA:13985]
Step 5 of 5: threonine synthase (EC 4.2.3.1). Genes: MMSR116_30985 (A0A6B9FTA9)
  O-phospho-L-homoserine + H2O = L-threonine + phosphate [RHEA:10840]

Not placed at a step:
Other members. Genes: MMSR116_00190 (A0A6B9FGU8)
